Organism: Mus musculus
Source: Rat Genome Database disease ontology annotations
Evidence codes: ISO sequence orthology

Genes annotated directly (1):
- Krt10 (keratin 10): ISO from OMIM; ISO from ClinVar PMID:25741868

Disease: epidermolytic hyperkeratosis 2B
An epidermolytic hyperkeratosis that is characterized by generalized erythema, erosions, scaling, and easily breaking blisters that become less frequent later in life, while hyperkeratosis increases that has material basis in homozygous mutation in the KRT10 gene on chromosome 17q21.
Identifier: DOID:0061208
Synonyms: EHK2B; epidermolytic hyperkeratosis 2B, autosomal recessive
Parent terms: is a autosomal recessive disease; is a epidermolytic hyperkeratosis 2
